Glycine, serine and threonine metabolism - Rubrivivax benzoatilyticus
KEGG pathway rbn00260
Organism: Rubrivivax benzoatilyticus (Prokaryotes > Bacteria > Betaproteobacteria > Rubrivivax)
Genes are placed on KEGG's reference pathway by orthology. The organism may not use every step.
Class: Metabolism > Amino acid metabolism

Serine is derived from 3-phospho-D-glycerate, an intermediate of glycolysis, and glycine is derived from serine. Threonine is an essential amino acid, which animals cannot synthesize. In bacteria and plants, threonine is derived from aspartate.

Threonine biosynthesis, aspartate => homoserine => threonine (module M00018, complete in this genome):
1. L-Aspartate => 4-Phospho-L-aspartate. ATP + L-Aspartate <=> ADP + 4-Phospho-L-aspartate (R00480, EC 2.7.2.4). Catalysed by aspartate kinase: RBXJA2T_10484.
2. 4-Phospho-L-aspartate => L-Aspartate 4-semialdehyde. L-Aspartate 4-semialdehyde + Orthophosphate + NADP+ <=> 4-Phospho-L-aspartate + NADPH + H+ (R02291, EC 1.2.1.11). Catalysed by aspartate-semialdehyde dehydrogenase: RBXJA2T_03436.
3. L-Aspartate 4-semialdehyde <=> L-Homoserine. L-Homoserine + NAD+ <=> L-Aspartate 4-semialdehyde + NADH + H+ (R01773, EC 1.1.1.3). Catalysed by homoserine dehydrogenase: RBXJA2T_19561. Alternatively: L-Homoserine + NADP+ <=> L-Aspartate 4-semialdehyde + NADPH + H+ (R01775, EC 1.1.1.3). Catalysed by homoserine dehydrogenase: RBXJA2T_19561.
4. L-Homoserine => O-Phospho-L-homoserine. ATP + L-Homoserine <=> ADP + O-Phospho-L-homoserine (R01771, EC 2.7.1.39). Catalysed by phosphoserine / homoserine phosphotransferase: thrH (RBXJA2T_13009); homoserine kinase type II: RBXJA2T_09337.
5. O-Phospho-L-homoserine => L-Threonine. O-Phospho-L-homoserine + H2O <=> L-Threonine + Orthophosphate (R01466, EC 4.2.3.1). Catalysed by threonine synthase: RBXJA2T_19566.

Serine biosynthesis, glycerate-3P => serine (module M00020, complete in this genome):
1. 3-Phospho-D-glycerate <=> 3-Phosphonooxypyruvate. 3-Phospho-D-glycerate + NAD+ <=> 3-Phosphonooxypyruvate + NADH + H+ (R01513, EC 1.1.1.95). Catalysed by D-3-phosphoglycerate dehydrogenase / 2-oxoglutarate reductase: RBXJA2T_12919.
2. 3-Phosphonooxypyruvate <=> O-Phospho-L-serine. O-Phospho-L-serine + 2-Oxoglutarate <=> 3-Phosphonooxypyruvate + L-Glutamate (R04173, EC 2.6.1.52). Catalysed by phosphoserine aminotransferase: RBXJA2T_10044.
3. O-Phospho-L-serine => L-Serine. O-Phospho-L-serine + H2O <=> L-Serine + Orthophosphate (R00582, EC 3.1.3.3). Catalysed by phosphoserine phosphatase: RBXJA2T_03369; phosphoserine / homoserine phosphotransferase: thrH.

Glycine cleavage system (module M00621, complete in this genome):
1. Glycine + Lipoylprotein <=> [Protein]-S8-aminomethyldihydrolipoyllysine + CO2 (R03425, EC 1.4.4.2). Catalysed by glycine cleavage system P protein (glycine dehydrogenase): RBXJA2T_12892.
2. [Protein]-S8-aminomethyldihydrolipoyllysine + Tetrahydrofolate <=> Dihydrolipoylprotein + 5,10-Methylenetetrahydrofolate + Ammonia (R04125, EC 2.1.2.10). Catalysed by glycine cleavage system T protein (aminomethyltransferase): RBXJA2T_12902.
3. Dihydrolipoylprotein => Lipoylprotein. Dihydrolipoylprotein + NAD+ <=> Lipoylprotein + NADH + H+ (R03815, EC 1.8.1.4). Catalysed by dihydrolipoyl dehydrogenase: RBXJA2T_08013, RBXJA2T_08200.
4. From the substrate of step 2: Glycine + Tetrahydrofolate => Ammonia + 5,10-Methylenetetrahydrofolate. Glycine + Tetrahydrofolate + NAD+ <=> 5,10-Methylenetetrahydrofolate + Ammonia + CO2 + NADH + H+ (R01221, EC 1.4.1.27). Catalysed by glycine cleavage system P protein (glycine dehydrogenase): RBXJA2T_12892; dihydrolipoyl dehydrogenase: RBXJA2T_08013, RBXJA2T_08200; glycine cleavage system T protein (aminomethyltransferase): RBXJA2T_12902; glycine cleavage system H protein: RBXJA2T_12897.

Cysteine biosynthesis, homocysteine + serine => cysteine (module M00338, complete in this genome):
1. L-Serine + L-Homocysteine => L-Cystathionine. L-Serine + L-Homocysteine <=> L-Cystathionine + H2O (R01290, EC 4.2.1.22). Catalysed by cystathionine beta-synthase: RBXJA2T_15013.
2. L-Cystathionine <=> L-Cysteine. L-Cystathionine + H2O <=> L-Cysteine + Ammonia + 2-Oxobutanoate (R01001, EC 4.4.1.1). Catalysed by cystathionine gamma-lyase: RBXJA2T_15018.

Further reactions:
L-Aspartate 4-semialdehyde => L-2,4-Diaminobutanoate. L-Glutamate + L-Aspartate 4-semialdehyde <=> 2-Oxoglutarate + L-2,4-Diaminobutanoate (R06977, EC 2.6.1.76). Catalysed by diaminobutyrate-2-oxoglutarate transaminase: RBXJA2T_03638.
Glycine <=> L-Serine. 5,10-Methylenetetrahydrofolate + Glycine + H2O <=> Tetrahydrofolate + L-Serine (R00945, EC 2.1.2.1). Catalysed by glycine hydroxymethyltransferase: RBXJA2T_10991.
L-Serine => Pyruvate. L-Serine <=> Pyruvate + Ammonia (R00220, EC 4.3.1.17, 4.3.1.19). Catalysed by L-serine dehydratase: RBXJA2T_12887; threonine dehydratase: RBXJA2T_01140, RBXJA2T_05078, RBXJA2T_05513.
L-Threonine <=> Glycine. L-Threonine <=> Glycine + Acetaldehyde (R00751, EC 4.1.2.48). Catalysed by threonine aldolase: RBXJA2T_17504.
Glycine <=> L-Allothreonine. L-Allothreonine <=> Glycine + Acetaldehyde (R06171, EC 4.1.2.48). Catalysed by threonine aldolase: RBXJA2T_17504.
L-Threonine => 2-Oxobutanoate. L-Threonine <=> 2-Oxobutanoate + Ammonia (R00996, EC 4.3.1.19). Catalysed by threonine dehydratase: RBXJA2T_01140, RBXJA2T_05078, RBXJA2T_05513.
L-Serine <=> D-Serine (R00589, EC 5.1.1.10). Catalysed by amino-acid racemase: RBXJA2T_03546.
L-Serine => L-Cysteine. L-Serine + Hydrogen sulfide <=> L-Cysteine + H2O (R00891, EC 4.2.1.22). Catalysed by cystathionine beta-synthase: RBXJA2T_15013.
L-Serine => Phosphatidylserine. CDP-diacylglycerol + L-Serine <=> CMP + Phosphatidylserine (R01800, EC 2.7.8.8). Catalysed by CDP-diacylglycerol---serine O-phosphatidyltransferase: RBXJA2T_02075, RBXJA2T_19186.
L-Serine => L-Tryptophan. L-Serine + Indoleglycerol phosphate <=> L-Tryptophan + D-Glyceraldehyde 3-phosphate + H2O (R02722, EC 4.2.1.20). Catalysed by tryptophan synthase alpha chain: trpA (RBXJA2T_00959); tryptophan synthase beta chain: RBXJA2T_00964; tryptophan synthase beta chain: RBXJA2T_11121.
D-Glycerate <=> Hydroxypyruvate. D-Glycerate + NAD+ <=> Hydroxypyruvate + NADH + H+ (R01388, EC 1.1.1.81). Catalysed by glyoxylate/hydroxypyruvate/2-ketogluconate reductase: RBXJA2T_17392; glyoxylate/hydroxypyruvate reductase: RBXJA2T_02852.
D-Glycerate <=> Hydroxypyruvate. D-Glycerate + NADP+ <=> Hydroxypyruvate + NADPH + H+ (R01392, EC 1.1.1.79, 1.1.1.81). Catalysed by glyoxylate/hydroxypyruvate/2-ketogluconate reductase: RBXJA2T_17392; glyoxylate/hydroxypyruvate reductase: RBXJA2T_02852.
D-Glycerate => 2-Phospho-D-glycerate. D-Glycerate + ATP <=> 2-Phospho-D-glycerate + ADP (R08572, EC 2.7.1.165). Catalysed by glycerate 2-kinase: RBXJA2T_03838.
2-Phospho-D-glycerate <=> 3-Phospho-D-glycerate (R01518, EC 5.4.2.11). Catalysed by 2,3-bisphosphoglycerate-dependent phosphoglycerate mutase: RBXJA2T_00150; 2,3-bisphosphoglycerate-dependent phosphoglycerate mutase: RBXJA2T_13364, RBXJA2T_16352.

Compounds on the reference map, across all species:
CO2; Ammonia; Pyruvate; Glycine; Glyoxylate; L-Aspartate; L-Serine; L-Tryptophan; L-Cysteine; Tetrahydrofolate; 2-Oxobutanoate; Choline; 5,10-Methylenetetrahydrofolate; Hydroxypyruvate; L-Threonine; 3-Phospho-D-glycerate; Sarcosine; D-Glycerate; L-Homoserine; Creatine; 5-Aminolevulinate; L-Aspartate 4-semialdehyde; Methylglyoxal; Betaine aldehyde; Guanidinoacetate; 2-Phospho-D-glycerate; Betaine; D-Serine; 1,3-Diaminopropane; O-Phospho-L-serine; N,N-Dimethylglycine; O-Phospho-L-homoserine; [Protein]-S8-aminomethyldihydrolipoyllysine; Aminoacetone; Lipoylprotein; L-Cystathionine; Phosphatidylserine; Dihydrolipoylprotein; 4-Phospho-L-aspartate; (R)-1-Aminopropan-2-ol; 3-Phosphonooxypyruvate; L-2,4-Diaminobutanoate; L-2-Amino-3-oxobutanoic acid; L-Allothreonine; Ectoine; N(gamma)-Acetyldiaminobutyrate; 5-Hydroxyectoine; N(alpha)-Acetyl-L-2,4-diaminobutyrate; (2S,3S)-2-Acetamido-3-hydroxy-4-aminobutyrate; 4-Amino-L-allothreonine

Modules complete in this genome:
Serine biosynthesis, glycerate-3P => serine (M00020)
Cysteine biosynthesis, homocysteine + serine => cysteine (M00338)
Threonine biosynthesis, aspartate => homoserine => threonine (M00018)
Glycine cleavage system (M00621)

Related pathways:
Glycolysis / Gluconeogenesis; Citrate cycle (TCA cycle); Purine metabolism; Alanine, aspartate and glutamate metabolism; Cysteine and methionine metabolism; Valine, leucine and isoleucine biosynthesis; Lysine biosynthesis; Arginine and proline metabolism; Cyanoamino acid metabolism; D-Amino acid metabolism; Glycerophospholipid metabolism; Pyruvate metabolism; Glyoxylate and dicarboxylate metabolism; Propanoate metabolism; Methane metabolism; Porphyrin metabolism; Sulfur metabolism
